Propanoate metabolism - Baumannia cicadellinicola Hc (Homalodisca coagulata)
KEGG pathway bci00640
Organism: Baumannia cicadellinicola Hc (Homalodisca coagulata) (Prokaryotes > Bacteria > other Gammaproteobacteria > Palibaumannia)
Projected from a reference pathway through KEGG orthologs, so not all of it need apply to this organism.
Class: Metabolism > Carbohydrate metabolism

## Reactions
Propanoyl phosphate <=> Propanoyl-CoA. Propanoyl-CoA + Orthophosphate <=> Propanoyl phosphate + CoA (R00921, EC 2.3.1.8). Catalysed by phosphate acetyltransferase: pta (BCI_0383).
Enzyme N6-(dihydrolipoyl)lysine => Enzyme N6-(lipoyl)lysine. Enzyme N6-(dihydrolipoyl)lysine + NAD+ <=> Enzyme N6-(lipoyl)lysine + NADH + H+ (R07618, EC 1.8.1.4). Catalysed by dihydrolipoyl dehydrogenase: lpdA (BCI_0510).
Propanoate <=> Propanoyl phosphate. ATP + Propanoate <=> ADP + Propanoyl phosphate (R01353, EC 2.7.2.1). Catalysed by acetate kinase: ackA (BCI_0382).
Acetyl-CoA => Malonyl-CoA. ATP + Acetyl-CoA + HCO3- <=> ADP + Orthophosphate + Malonyl-CoA (R00742, EC 6.4.1.2). Catalysed by acetyl-CoA carboxylase, biotin carboxylase subunit: accC (BCI_0052); acetyl-CoA carboxylase carboxyl transferase subunit alpha: accA (BCI_0539); acetyl-CoA carboxylase carboxyl transferase subunit beta: accD (BCI_0365); acetyl-CoA carboxylase biotin carboxyl carrier protein: accB (BCI_0051).
Succinate <=> Succinyl-CoA. ATP + Succinate + CoA <=> ADP + Orthophosphate + Succinyl-CoA (R00405, EC 6.2.1.5). Catalysed by succinyl-CoA synthetase alpha subunit: sucD (BCI_0098); succinyl-CoA synthetase beta subunit: sucC (BCI_0097).
